Vitamin B6 metabolism in Cryptococcus neoformans var. neoformans serotype D (strain B-3501A)
Subsystem of Path2Models BMID000000141997, a genome-scale metabolic model of Cryptococcus neoformans var. neoformans serotype D (strain B-3501A). It holds 11 reactions and 7 genes.
The model assigns no subsystems; reactions are grouped by the KEGG pathway of their KEGG reaction, so a group may be only a fragment of its pathway. Arrows are two-way because the pipeline did not curate directions.

1. pyridoxamine-5'-phosphate phosphohydrolase, EC 3.1.3.74
   H2O + pyridoxamine 5'-phosphate(1-) <-> pyridoxaminium(1+) + phosphate  (intracellular)
   Genes: CNBH3600 or CNBI2580

2. ATP:pyridoxal 5'-phosphotransferase, EC 2.7.1.35
   H(+) + pyridoxamine 5'-phosphate(1-) + ADP <-> ATP + pyridoxaminium(1+)  (intracellular)
   Genes: CNBI2580 or CNBH3600

3. pyridoxine-5'-phosphate phosphohydrolase, EC 3.1.3.74
   H2O + pyridoxine 5'-phosphate(2-) <-> pyridoxine + phosphate  (intracellular)
   Genes: CNBH3600 or CNBI2580

4. ATP:pyridoxine 5'-phosphotransferase, EC 2.7.1.-, 2.7.1.35
   H(+) + pyridoxine 5'-phosphate(2-) + ADP <-> ATP + pyridoxine  (intracellular)
   Genes: CNBI2580 or CNBH3600

5. Pyridoxine:NADP+ 4-oxidoreductase, EC 1.1.1.65
   H(+) + pyridoxal + NADPH <-> pyridoxine + NADP(+)  (intracellular)
   Genes: CNBA0930

6. Pyridoxine:oxygen oxidoreductase (deaminating), EC 1.1.3.12, 1.4.3.5
   dioxygen + pyridoxine <-> hydrogen peroxide + pyridoxal  (intracellular)
   Genes: CNBA0930

7. pyridoxal-5'-phosphate phosphohydrolase, EC 3.1.3.74
   pyridoxal + phosphate <-> pyridoxal 5'-phosphate + H2O  (intracellular)
   Genes: CNBH3600 or CNBI2580

8. Pyridoxal 5-phosphate synthase, EC 4.3.3.6
   H(+) + pyridoxal 5'-phosphate + 3 H2O + L-glutamate + phosphate <-> D-ribulose 5-phosphate(2-) + L-glutamine zwitterion + D-glyceraldehyde 3-phosphate  (intracellular)
   Genes: CNBK2130 or CNBK3230

9. ATP:pyridoxal 5'-phosphotransferase, EC 2.7.1.35
   H(+) + pyridoxal 5'-phosphate + ADP <-> ATP + pyridoxal  (intracellular)
   Genes: CNBI2580 or CNBH3600

10. O-Phospho-4-hydroxy-L-threonine phospho-lyase (adding water), EC 4.2.3.1
   H2O + 4-(phosphonooxy)-L-threonine <-> 4-hydroxy-L-threonine + phosphate  (intracellular)
   Genes: CNBB4560

11. O-Phospho-4-hydroxy-L-threonine:2-oxoglutarate aminotransferase, EC 2.6.1.52
   2-oxoglutarate + 4-(phosphonooxy)-L-threonine <-> (R)-3-hydroxy-2-oxo-4-(phosphonatoooxy)butanoate + L-glutamate  (intracellular)
   Genes: CNBL0630

Genes: CNBK2130, CNBK3230, CNBH3600, CNBI2580, CNBB4560, CNBL0630, CNBA0930